Arginine and proline metabolism in Rhizobium leguminosarum Vaf 108
Subsystem of AGORA2 Rhizobium leguminosarum Vaf 108, a genome-scale metabolic model of Rhizobium leguminosarum Vaf 108, version 2.01. It holds 27 reactions and 44 genes.

- 1-Pyrroline-4-hydroxy-2-carboxylate + H2O + H+ <-> 2,5-Dioxopentanoate + Ammonium in the cytosol. 1-Pyrroline-4-hydroxy-2-carboxylate aminohydrolase (decyclizing) (EC 3.5.4.22), encoded by BMW22_RS37445.
- 5-Deoxyadenosine + H2O -> 5-deoxyribose + Adenine in the cytosol. 5-deoxyadenosine nuclosidase, no gene assigned.
- trans-Aconitate + S-Adenosyl-L-methionine -> E-3-carboxy-2-pentenedioate 6-methyl ester + S-Adenosyl-L-homocysteine in the cytosol. Trans-aconitate methyltransferase (EC 2.1.1.144), encoded by BMW22_RS14045.
- N(2)-acetyl-L-ornithine + 2-Oxoglutarate <-> 2-acetamido-5-oxopentanoate + L-glutamate in the cytosol. acetylornithine transaminase (EC 2.6.1.11), encoded by BMW22_RS19035.
- ATP + L-glutamate -> ADP + L-Glutamate 5-phosphate in the cytosol. glutamate 5-kinase (EC 2.7.2.11), encoded by BMW22_RS22355.
- L-Glutamate 5-phosphate + H+ + NADPH <-> L-Glutamate 5-semialdehyde + NADP+ + phosphate in the cytosol. Glutamate-5-semialdehyde dehydrogenase, reversible (EC 1.2.1.41), encoded by BMW22_RS22350.
- N(2)-acetyl-L-ornithine + L-glutamate <-> N-acetyl-L-glutamate(2-) + Ornithine in the cytosol. ornithine transacetylase (EC 2.3.1.35), encoded by BMW22_RS24130.
- N-acetyl-L-glutamate(2-) + ATP -> N-acetyl-L-gamma-glutamyl phosphate(3-) + ADP in the cytosol. acetylglutamate kinase (EC 2.7.2.8), encoded by BMW22_RS22270 or BMW22_RS19635.
- Ornithine -> Ammonium + L-proline in the cytosol. ornithine cyclodeaminase (EC 4.3.1.12), encoded by BMW22_RS05905 or BMW22_RS21750 or BMW22_RS31785.
- NADP+ + L-proline <-> 1-Pyrroline-5-carboxylate + 2 H+ + NADPH in the cytosol. L-ProlineNADP+ 5-oxidoreductase (EC 1.5.1.2), encoded by BMW22_RS30315 or BMW22_RS28545 or BMW22_RS03250.
- NAD+ + L-proline -> 1-Pyrroline-5-carboxylate + 2 H+ + NADH in the cytosol. L-ProlineNAD+ 5-Oxidoreductase (EC 1.5.1.2, 1.5.99.8), encoded by BMW22_RS28545 or BMW22_RS30315 or BMW22_RS03250.
- FAD + L-proline -> 1-Pyrroline-5-carboxylate + FADH2 + H+ in the cytosol. Proline Dehydrogenase (EC 1.5.-.-, 1.5.99.8), encoded by BMW22_RS30495.
- 2-Oxoglutarate + Ornithine -> L-Glutamate 5-semialdehyde + L-glutamate in the cytosol. ornithine transaminase (EC 2.6.1.13), encoded by BMW22_RS23660.
- agmatinium(2+) + H2O -> Putrescine + Urea in the cytosol. agmatinase (EC 3.5.3.11), encoded by BMW22_RS12080.
- H2O + 2 H+ + Urea -> CO2 + 2 Ammonium in the cytosol. urease (EC 3.5.1.5), encoded by (BMW22_RS01340 and BMW22_RS01330 and BMW22_RS01365) or (BMW22_RS01380 and BMW22_RS01390 and BMW22_RS01325 and BMW22_RS01385).
- Allophanate + H2O + 3 H+ -> 2 CO2 + 2 Ammonium in the cytosol. allophanate hydrolase (EC 3.5.1.54), encoded by BMW22_RS38235 or ((BMW22_RS36620 or BMW22_RS08810) and (BMW22_RS36615 or BMW22_RS08805)).
- 4-Guanidinobutanamide + H2O -> 4-Guanidinobutanoate + Ammonium in the cytosol. amidase (EC 3.5.1.4), encoded by BMW22_RS30045 or BMW22_RS24175.
- H2O + 2-Phenylacetamide -> Ammonium + phenylacetate in the cytosol. amidase (EC 3.5.1.4), encoded by BMW22_RS24175 or BMW22_RS30045.
- Acetamide + H2O -> Acetate + Ammonium in the cytosol. amidase (EC 3.5.1.4), encoded by BMW22_RS30045 or BMW22_RS24175.
- Acrylamide + H2O -> acrylate + Ammonium in the cytosol. amidase (EC 3.5.1.4), encoded by BMW22_RS30045 or BMW22_RS24175.
- L-arginine + H2O -> L-citrulline + Ammonium in the cytosol. Arginine deiminase (EC 3.5.3.6), no gene assigned.
- ATP + CO2 + Ammonium <-> ADP + Carbamoyl phosphate + 2 H+ in the cytosol. Carbamate kinase (EC 2.7.2.2), no gene assigned.
- 2-Oxoglutarate + erythro-4-hydroxy-L-glutamate(1-) -> 4-hydroxy-2-oxoglutarate(2-) + L-glutamate in the cytosol. L-Erythro-4-Hydroxyglutamate:2-Oxoglutarate Aminotransferase (EC 2.6.1.1), encoded by BMW22_RS04525 or BMW22_RS03340 or BMW22_RS31130 or BMW22_RS36630 or BMW22_RS07995 or BMW22_RS29365 or BMW22_RS10290 or BMW22_RS38065 or BMW22_RS36975 or BMW22_RS13500.
- 4-hydroxy-2-oxoglutarate(2-) <-> glyoxylate + Pyruvate in the cytosol. 2-dehydro-3-deoxy-phosphogluconate aldolase (EC 4.1.2.14), encoded by BMW22_RS24805 and BMW22_RS24805.
- 5-Methylthioadenosine + H2O -> 5-Methylthio-D-ribose + Adenine in the cytosol. methylthioadenosine nucleosidase (EC 3.2.2.16), encoded by BMW22_RS20415 and BMW22_RS20415.
- 5-Methylthioadenosine + phosphate -> 5-Methylthio-5-deoxy-D-ribose 1-phosphate + Adenine in the cytosol. 5-Methylthioadenosine Phosphorylase (EC 2.4.2.28), encoded by BMW22_RS29235.
- trans-4-hydroxy-L-proline + FAD <-> L-1-Pyrroline-3-hydroxy-5-carboxylate + FADH2 + H+ in the cytosol. Proline dehydrogenase (trans-4-Hydroxy-L-proline) (EC 1.5.99.8), encoded by BMW22_RS30495.

Genes: BMW22_RS37445, BMW22_RS22270, BMW22_RS19635, BMW22_RS14045, BMW22_RS19035, BMW22_RS12080, BMW22_RS38235, BMW22_RS36620, BMW22_RS08810, BMW22_RS36615, BMW22_RS08805, BMW22_RS30045, BMW22_RS24175, BMW22_RS24805, BMW22_RS04525, BMW22_RS03340, BMW22_RS31130, BMW22_RS36630, BMW22_RS07995, BMW22_RS29365, BMW22_RS10290, BMW22_RS38065, BMW22_RS36975, BMW22_RS13500, BMW22_RS22350, BMW22_RS22355, BMW22_RS20415, BMW22_RS29235, BMW22_RS05905, BMW22_RS21750, BMW22_RS31785, BMW22_RS23660, BMW22_RS24130, BMW22_RS30315, BMW22_RS28545, BMW22_RS03250, BMW22_RS30495, BMW22_RS01340, BMW22_RS01330, BMW22_RS01365, BMW22_RS01380, BMW22_RS01390, BMW22_RS01325, BMW22_RS01385